# Vesicle trafficking > endocytic trafficking > ESCRT-mediated sorting > ESCRT-III complex > associated component VPS60

Organism: Durio zibethinus
Source: MapMan bin assignment (PLAZA 5.0)

Genes assigned to this bin (2):
- Duzib106G1693
- Duzib114G0839

Identifier: 22.4.1.3.6
Parent bin: Vesicle trafficking > endocytic trafficking > ESCRT-mediated sorting > ESCRT-III complex
